Polycomb repressive complex - Cricetulus griseus (Chinese hamster)
KEGG pathway cge03083
Organism: Cricetulus griseus (Chinese hamster) (Eukaryotes > Animals > Mammals > Rodents)
Projected from a reference pathway through KEGG orthologs, so not all of it need apply to this organism.
Class: Genetic Information Processing > Chromosome

Genes:
* Skp1 (100757677): S-phase kinase-associated protein 1 [K03094]
* Csnk2b (100763034): casein kinase II subunit beta isoform X2 [K03115]
* Max (100752515): protein max isoform X2 [K04453]
* Ep300 (100762260): histone acetyltransferase p300 [K04498; EC 2.3.1.48]
* 100770451: histone lysine acetyltransferase CREBBP isoform X3 [K04498; EC 2.3.1.48]
* Tfdp1 (100774706): transcription factor Dp-1 isoform X4 [K04683]
* Hdac1 (100752721): histone deacetylase 1 [K06067; EC 3.5.1.98]
* 100761556: histone deacetylase 1-like [K06067; EC 3.5.1.98]
* Hdac2 (100764557): histone deacetylase 2 isoform X2 [K06067; EC 3.5.1.98]
* Ube2d2 (100757523): ubiquitin-conjugating enzyme E2 D2 isoform X2 [K06689; EC 2.3.2.23]
* 100760048: ubiquitin-conjugating enzyme E2 D2-like [K06689; EC 2.3.2.23]
* 100760666: ubiquitin-conjugating enzyme E2 D3 [K06689; EC 2.3.2.23]
* 100763486: ubiquitin-conjugating enzyme E2 D2B [K06689; EC 2.3.2.23]
* Ube2d4 (100768634): ubiquitin-conjugating enzyme E2 D4 isoform X3 [K06689; EC 2.3.2.23]
* Ube2d1 (100773215): ubiquitin-conjugating enzyme E2 D1 isoform X2 [K06689; EC 2.3.2.23]
* 118239383: ubiquitin-conjugating enzyme E2 E1-like [K06689; EC 2.3.2.23]
* Bap1 (100765297): ubiquitin carboxyl-terminal hydrolase BAP1 isoform X1 [K08588; EC 3.4.19.12]
* Yy2 (113837645): transcription factor YY2 [K09201]
* E2f6 (100767557): transcription factor E2F6 isoform X2 [K09390]
* Foxk2 (100752578): forkhead box protein K2 isoform X3 [K09404]
* Foxk1 (100768479): forkhead box protein K1 isoform X2 [K09404]
* Ogt (100768670): UDP-N-acetylglucosamine--peptide N-acetylglucosaminyltransferase 110 kDa subunit isoform X1 [K09667; EC 2.4.1.255]
* Kdm2a (100763039): lysine-specific demethylase 2A isoform X4 [K10276; EC 1.14.11.27]
* Kdm2b (100767158): lysine-specific demethylase 2B isoform X4 [K10276; EC 1.14.11.27]
* Rnf2 (100752124): E3 ubiquitin-protein ligase RING2 [K10695; EC 2.3.2.27]
* Ring1 (100766521): E3 ubiquitin-protein ligase RING1 [K10695; EC 2.3.2.27]
* Rbbp4 (100757871): histone-binding protein RBBP4 isoform X2 [K10752]
* Ezh2 (100758055): histone-lysine N-methyltransferase EZH2 isoform X1 [K11430; EC 2.1.1.356]
* Cbx4 (100756554): E3 SUMO-protein ligase CBX4 isoform X2 [K11452; EC 2.3.2.-]
* Cbx6 (103161880): chromobox protein homolog 6 isoform X2 [K11453]
* Cbx7 (100750509): LOW QUALITY PROTEIN: chromobox protein homolog 7 isoform X2 [K11454]
* Cbx8 (100756264): chromobox protein homolog 8 isoform X2 [K11455]
* Phc1 (100759454): polyhomeotic-like protein 1 isoform X2 [K11456]
* Phc2 (100756136): polyhomeotic-like protein 2 isoform X3 [K11457]
* Phc3 (100766114): polyhomeotic-like protein 3 isoform X1 [K11458]
* 100754672: polycomb complex protein BMI-1 isoform X3 [K11459]
* Pcgf2 (100755947): polycomb group RING finger protein 2 [K11460]
* Scmh1 (100754510): polycomb protein SCMH1 isoform X5 [K11461]
* Eed (100764182): polycomb protein EED isoform X2 [K11462]
* Suz12 (100771055): LOW QUALITY PROTEIN: polycomb protein SUZ12 isoform X2 [K11463]
* 100751276: sex comb on midleg-like protein 2 isoform X3 [K11465]
* Phf1 (100774330): PHD finger protein 1 isoform X1 [K11467]
* 100760251: YY1-associated factor 2 isoform X3 [K11468]
* Rybp (100758801): RING1 and YY1-binding protein isoform X2 [K11469]
* Pcgf6 (100764227): polycomb group RING finger protein 6 isoform X3 [K11470]
* 100770860: LOW QUALITY PROTEIN: polycomb group RING finger protein 6 [K11470]
* Asxl2 (100756895): putative Polycomb group protein ASXL2 isoform X1 [K11471]
* Asxl3 (100759073): putative Polycomb group protein ASXL3 isoform X2 [K11471]
* Asxl1 (100761070): polycomb group protein ASXL1 isoform X2 [K11471]
* Jarid2 (100765016): protein Jumonji isoform X2 [K11478]
* Aurkb (100753283): aurora kinase B isoform X3 [K11479; EC 2.7.11.1]
* Mtf2 (100764652): metal-response element-binding transcription factor 2 isoform X1 [K11485]
* Phf19 (100756504): PHD finger protein 19 [K11486]
* Pcgf1 (100761496): polycomb group RING finger protein 1 isoform X2 [K11487]
* Pcgf3 (100766593): polycomb group RING finger protein 3 [K11488]
* Pcgf5 (100769081): polycomb group RING finger protein 5 isoform X1 [K11489]
* Cbx3 (100689443): chromobox protein homolog 3 [K11586]
* 113837793: chromobox protein homolog 3 [K11586]
* 100752761: histone-binding protein RBBP7 [K11659]
* Rbbp7 (107977000): histone-binding protein RBBP7 isoform X2 [K11659]
* Dcaf7 (100773606): DDB1- and CUL4-associated factor 7 [K11805]
* Usp7 (100769056): ubiquitin carboxyl-terminal hydrolase 7 isoform X3 [K11838; EC 3.4.19.12]
* Usp45 (100765820): ubiquitin carboxyl-terminal hydrolase 45 isoform X2 [K11844; EC 3.4.19.12]
* Usp16 (100769154): ubiquitin carboxyl-terminal hydrolase 16 isoform X1 [K11844; EC 3.4.19.12]
* Tex10 (100775062): testis-expressed protein 10 isoform X1 [K14827]
* Wdr5b (100767658): WD repeat-containing protein 5B [K14963]
* Wdr5 (100768958): WD repeat-containing protein 5 [K14963]
* Hcfc1 (100774489): host cell factor 1 isoform X2 [K14966]
* Ezh1 (100760595): histone-lysine N-methyltransferase EZH1 isoform X1 [K17451; EC 2.1.1.356]
* Aebp2 (100765454): LOW QUALITY PROTEIN: zinc finger protein AEBP2 isoform X3 [K17452]
* Auts2 (100750545): autism susceptibility gene 2 protein isoform X2 [K23214]
* Bcor (100767711): BCL-6 corepressor isoform X6 [K23215]
* Mbd5 (100750416): methyl-CpG-binding domain protein 5 isoform X1 [K23219]
* Mga (100761540): MAX gene-associated protein isoform X1 [K23399]
* Bcorl1 (100773975): BCL-6 corepressor-like protein 1 isoform X2 [K26199]
* Fbrs (100754050): probable fibrosin-1 isoform X2 [K26253]
* Fbrsl1 (100774092): fibrosin-1-like protein isoform X4 [K26254]
* Epop (100764639): elongin BC and Polycomb repressive complex 2-associated protein isoform X2 [K26259]
* Lcor (100756611): ligand-dependent corepressor isoform X1 [K26260]
* Sfmbt1 (100752971): scm-like with four MBT domains protein 1 isoform X2 [K26269]
* Sfmbt2 (100761982): scm-like with four MBT domains protein 2 isoform X1 [K26269]
* Mbd6 (100757235): methyl-CpG-binding domain protein 6 isoform X1 [K26585]
* 100769530: LOW QUALITY PROTEIN: methyl-CpG-binding domain protein 6-like isoform X2 [K26585]
